One subsystem of AGORA2 Bacteroides xylanisolvens ERR2221139, a genome-scale metabolic model of Bacteroides xylanisolvens ERR2221139, version 2.01: 11 reactions and 11 genes.

- D-Erythrose 4-phosphate + Water + Phosphoenolpyruvate -> 2-Dehydro-3-deoxy-D-arabino-heptonate 7-phosphate + hydrogenphosphate in the cytosol. 3-deoxy-D-arabino-heptulosonate 7-phosphate synthetase (EC 4.1.2.15), encoded by unknown genes and ERR2221139.contigs.RAST.CDS.4288.
- 2-Dehydro-3-deoxy-D-arabino-heptonate 7-phosphate -> 3-Dehydroquinate + hydrogenphosphate in the cytosol. 3-dehydroquinate synthase (EC 4.2.3.4), encoded by ERR2221139.contigs.RAST.CDS.4363.
- 3-Dehydroquinate -> 3-Dehydroshikimate + Water in the cytosol. 3-dehydroquinate dehydratase, irreversible (EC 4.2.1.10), encoded by ERR2221139.contigs.RAST.CDS.4842.
- 3-Dehydroshikimate + proton + Nicotinamide adenine dinucleotide phosphate - reduced <-> Nicotinamide adenine dinucleotide phosphate + Shikimate in the cytosol. shikimate dehydrogenase (EC 1.1.1.25), encoded by ERR2221139.contigs.RAST.CDS.1593.
- ATP + Shikimate -> ADP + proton + Shikimate 5-phosphate in the cytosol. shikimate kinase (EC 2.7.1.71), encoded by ERR2221139.contigs.RAST.CDS.3943.
- Phosphoenolpyruvate + Shikimate 5-phosphate <-> 5-O-(1-Carboxyvinyl)-3-phosphoshikimate + hydrogenphosphate in the cytosol. 3-phosphoshikimate 1-carboxyvinyltransferase (EC 2.5.1.19), encoded by ERR2221139.contigs.RAST.CDS.2020.
- 5-O-(1-Carboxyvinyl)-3-phosphoshikimate -> chorismate + hydrogenphosphate in the cytosol. chorismate synthase (EC 4.2.3.5), encoded by ERR2221139.contigs.RAST.CDS.3993.
- chorismate -> Prephenate in the cytosol. chorismate mutase (EC 5.4.99.5), no gene assigned.
- L-Arogenate + Oxaloacetate <-> L-aspartate + Prephenate in the cytosol. L-arogenate:2-oxoglutarate aminotransferase (EC 2.6.1.57), encoded by ERR2221139.contigs.RAST.CDS.4289 or ERR2221139.contigs.RAST.CDS.3135.
- proton + Prephenate -> Carbon dioxide + Water + keto-phenylpyruvate in the cytosol. prephenate dehydratase (EC 4.2.1.51), encoded by ERR2221139.contigs.RAST.CDS.4290.
- 2-Oxoglutarate + L-phenylalanine <-> L-glutamate + keto-phenylpyruvate in the cytosol. Phenylalanine Transaminase (EC 2.6.1.1, 2.6.1.42, 2.6.1.5, 2.6.1.57, 2.6.1.58, 2.6.1.9), encoded by ERR2221139.contigs.RAST.CDS.4289 or (ERR2221139.contigs.RAST.CDS.3135 and ERR2221139.contigs.RAST.CDS.2275).

Genes: ERR2221139.contigs.RAST.CDS.3993, ERR2221139.contigs.RAST.CDS.4288, ERR2221139.contigs.RAST.CDS.4363, ERR2221139.contigs.RAST.CDS.4842, ERR2221139.contigs.RAST.CDS.4289, ERR2221139.contigs.RAST.CDS.3135, ERR2221139.contigs.RAST.CDS.2275, ERR2221139.contigs.RAST.CDS.4290, ERR2221139.contigs.RAST.CDS.2020, ERR2221139.contigs.RAST.CDS.1593, ERR2221139.contigs.RAST.CDS.3943

Subsystem: Phenylalanine metabolism